Fatty acid biosynthesis in Dictyobacter aurantiacus

Class: Lipid metabolism. Proteins placed by automatic annotation (unreviewed entries).

Member: 3-oxoacyl-[acyl-carrier-protein] reductase (EC 1.1.1.100). Genes: KDAU_40230 (A0A401ZIN6)
  a (3R)-hydroxyacyl-[ACP] + NADP(+) = a 3-oxoacyl-[ACP] + NADPH + H(+) [RHEA:17397]
Member: beta-ketoacyl-[acyl-carrier-protein] synthase I (EC 2.3.1.41); beta-ketoacyl-[acyl-carrier-protein] synthase II (EC 2.3.1.179). Genes: KDAU_19900 (A0A401ZCN7), KDAU_58310 (A0A401ZNS4)
  a fatty acyl-[ACP] + malonyl-[ACP] + H(+) = a 3-oxoacyl-[ACP] + holo-[ACP] + CO2 [RHEA:22836]
  (9Z)-hexadecenoyl-[ACP] + malonyl-[ACP] + H(+) = 3-oxo-(11Z)-octadecenoyl-[ACP] + holo-[ACP] + CO2 [RHEA:55040]
Other members. Genes: KDAU_10680 (A0A401ZA67), acpP (KDAU_15750, A0A401ZBN8), accB (KDAU_19910, A0A401ZCU8), acpP (KDAU_28680, A0A401ZFB4)
